A KEGG organism pathway
Organism: Mesocricetus auratus (golden hamster) (Eukaryotes > Animals > Mammals > Rodents)
The steps and any description are KEGG's general ones. This genome's genes are matched to them by orthology.

Reactions:
* Phosphatidylcholine => Linoleate. Phosphatidylcholine + H2O <=> 1-Acyl-sn-glycero-3-phosphocholine + Linoleate (R07064, EC 3.1.1.4). Catalysed by secretory phospholipase A2: Pla2g12b (101824423), Pla2g1b (101825423), 101825945, 101826201, Pla2g12a (101826301), 101826466, Pla2g2a (101828046), Pla2g3 (101831478), Pla2g2c (101831880), Pla2g2f (101832129), Pla2g5 (101832393), Pla2g2d (101832661), Pla2g2e (101832924), Pla2g10 (101833194), 121134044, 121143875; phospholipase B1, membrane-associated: Plb1 (101828188); cytosolic phospholipase A2: Pla2g4f (101823333), Pla2g4a (101823470), Pla2g4e (101823598), 101830126, Pla2g4d (101831898), Pla2g4b (101832415); calcium-independent phospholipase A2: Pla2g6 (101833819); HRAS-like suppressor 3: 101830643.
* Linoleate => 9(10)-EpOME. Linoleate + Oxygen + NADPH + H+ <=> 9(10)-EpOME + NADP+ + H2O (R07055, EC 1.14.14.1, 1.14.14.-). Catalysed by cytochrome P450 family 1 subfamily A2: 101825565; cytochrome P450 family 2 subfamily C: 101823450, 101829294, 101830378, 101831088, 101831527, 101832144, 101832611, 101841752, 101842021; cytochrome P450 family 2 subfamily E1: 101843716; cytochrome P450 family 2 subfamily J: 101830438, 101830700, 101841191, 101841462; cytochrome P450 family 3 subfamily A: 101831686, 101831958, 101832126, 101836914, 101839056.
* Linoleate => 12(13)-EpOME. Linoleate + Oxygen + NADPH + H+ <=> 12(13)-EpOME + NADP+ + H2O (R07056, EC 1.14.14.1, 1.14.14.-). Catalysed by cytochrome P450 family 1 subfamily A2: 101825565; cytochrome P450 family 2 subfamily C: 101823450, 101829294, 101830378, 101831088, 101831527, 101832144, 101832611, 101841752, 101842021; cytochrome P450 family 2 subfamily E1: 101843716; cytochrome P450 family 2 subfamily J: 101830438, 101830700, 101841191, 101841462; cytochrome P450 family 3 subfamily A: 101831686, 101831958, 101832126, 101836914, 101839056.

This pathway is Linoleic acid metabolism - Mesocricetus auratus (golden hamster).
KEGG pathway maua00591
Class: Metabolism > Lipid metabolism
